A KEGG organism pathway
Organism: Amycolatopsis acidiphila (Prokaryotes > Bacteria > Actinomycetota > Amycolatopsis)
Genes are placed on KEGG's reference pathway by orthology. The organism may not use every step.

## Reaction sequence 1
1. alpha-D-Glucose => alpha-D-Glucose 6-phosphate. ATP + alpha-D-Glucose <=> ADP + alpha-D-Glucose 6-phosphate (R01786, EC 2.7.1.2). Catalysed by glucokinase: LWP59_29750. Alternatively: Polyphosphate + alpha-D-Glucose <=> Polyphosphate + alpha-D-Glucose 6-phosphate (R02189, EC 2.7.1.63). Catalysed by polyphosphate glucokinase: LWP59_28875.
2. alpha-D-Glucose 6-phosphate <=> D-Fructose 6-phosphate (R13199, EC 5.3.1.9). Catalysed by glucose-6-phosphate isomerase: LWP59_21100.
3. D-Fructose 6-phosphate => D-Fructose 1,6-bisphosphate. ATP + D-Fructose 6-phosphate <=> ADP + D-Fructose 1,6-bisphosphate (R00756, EC 2.7.1.11). Catalysed by ATP-dependent phosphofructokinase / diphosphate-dependent phosphofructokinase: LWP59_29490.
4. D-Fructose 1,6-bisphosphate <=> Glycerone phosphate + D-Glyceraldehyde 3-phosphate (R01068, EC 4.1.2.13). Catalysed by fructose-bisphosphate aldolase, class II: LWP59_24720, LWP59_26880, fbaA (LWP59_39275).
5. Glycerone phosphate <=> D-Glyceraldehyde 3-phosphate. D-Glyceraldehyde 3-phosphate <=> Glycerone phosphate (R01015, EC 5.3.1.1). Catalysed by triosephosphate isomerase (TIM): tpiA (LWP59_21135).
6. D-Glyceraldehyde 3-phosphate <=> 3-Phospho-D-glyceroyl phosphate. D-Glyceraldehyde 3-phosphate + Orthophosphate + NAD+ <=> 3-Phospho-D-glyceroyl phosphate + NADH + H+ (R01061, EC 1.2.1.12). Catalysed by glyceraldehyde 3-phosphate dehydrogenase (phosphorylating): gap (LWP59_21145).
7. 3-Phospho-D-glyceroyl phosphate <=> 3-Phospho-D-glycerate. ATP + 3-Phospho-D-glycerate <=> ADP + 3-Phospho-D-glyceroyl phosphate (R01512, EC 2.7.2.3). Catalysed by phosphoglycerate kinase: LWP59_21140.
8. 3-Phospho-D-glycerate <=> 2-Phospho-D-glycerate. 2-Phospho-D-glycerate <=> 3-Phospho-D-glycerate (R01518, EC 5.4.2.11). Catalysed by 2,3-bisphosphoglycerate-dependent phosphoglycerate mutase: LWP59_02010, LWP59_23340.
9. 2-Phospho-D-glycerate <=> Phosphoenolpyruvate. 2-Phospho-D-glycerate <=> Phosphoenolpyruvate + H2O (R00658, EC 4.2.1.11). Catalysed by enolase 1/2/3: eno (LWP59_34010).
10. Phosphoenolpyruvate => Pyruvate. ATP + Pyruvate <=> ADP + Phosphoenolpyruvate (R00200, EC 2.7.1.40). Catalysed by pyruvate kinase: pyk (LWP59_29450).

## Reaction sequence 2
1. Oxaloacetate => Phosphoenolpyruvate. GTP + Oxaloacetate <=> GDP + Phosphoenolpyruvate + CO2 (R00431, EC 4.1.1.32). Catalysed by phosphoenolpyruvate carboxykinase (GTP): LWP59_38640, LWP59_39875. Alternatively: ITP + Oxaloacetate <=> IDP + Phosphoenolpyruvate + CO2 (R00726, EC 4.1.1.32). Catalysed by phosphoenolpyruvate carboxykinase (GTP): LWP59_38640, LWP59_39875.
2. Phosphoenolpyruvate <=> 2-Phospho-D-glycerate. Reaction R00658 (eno), as in step 9 of reaction sequence 1.
3. 2-Phospho-D-glycerate <=> 3-Phospho-D-glycerate. Reaction R01518 (LWP59_02010, LWP59_23340), as in step 8 of reaction sequence 1.
4. 3-Phospho-D-glycerate <=> 3-Phospho-D-glyceroyl phosphate. Reaction R01512 (LWP59_21140), as in step 7 of reaction sequence 1.
5. 3-Phospho-D-glyceroyl phosphate <=> D-Glyceraldehyde 3-phosphate. Reaction R01061 (gap), as in step 6 of reaction sequence 1.
6. D-Glyceraldehyde 3-phosphate <=> Glycerone phosphate. Reaction R01015 (tpiA), as in step 5 of reaction sequence 1.
7. Glycerone phosphate + D-Glyceraldehyde 3-phosphate <=> D-Fructose 1,6-bisphosphate. Reaction R01068 (LWP59_24720, LWP59_26880, fbaA), as in step 4 of reaction sequence 1.
8. D-Fructose 1,6-bisphosphate => D-Fructose 6-phosphate. D-Fructose 1,6-bisphosphate + H2O <=> D-Fructose 6-phosphate + Orthophosphate (R00762, EC 3.1.3.11). Catalysed by fructose-1,6-bisphosphatase II: glpX (LWP59_33515).

## Reaction sequence 3
1. Pyruvate + Thiamin diphosphate => 2-(alpha-Hydroxyethyl)thiamine diphosphate. Pyruvate + Thiamin diphosphate <=> 2-(alpha-Hydroxyethyl)thiamine diphosphate + CO2 (R00014, EC 1.2.4.1). Catalysed by pyruvate dehydrogenase E1 component subunit alpha: LWP59_15540; pyruvate dehydrogenase E1 component: LWP59_10050, LWP59_26730, aceE (LWP59_31045).
2. 2-(alpha-Hydroxyethyl)thiamine diphosphate + Enzyme N6-(lipoyl)lysine <=> [Dihydrolipoyllysine-residue acetyltransferase] S-acetyldihydrolipoyllysine + Thiamin diphosphate (R03270, EC 1.2.4.1). Catalysed by pyruvate dehydrogenase E1 component subunit alpha: LWP59_15540; pyruvate dehydrogenase E1 component: LWP59_10050, LWP59_26730, aceE.
3. [Dihydrolipoyllysine-residue acetyltransferase] S-acetyldihydrolipoyllysine <=> Acetyl-CoA + Enzyme N6-(dihydrolipoyl)lysine. Acetyl-CoA + Enzyme N6-(dihydrolipoyl)lysine <=> CoA + [Dihydrolipoyllysine-residue acetyltransferase] S-acetyldihydrolipoyllysine (R02569, EC 2.3.1.12). Catalysed by pyruvate dehydrogenase E2 component (dihydrolipoyllysine-residue acetyltransferase): LWP59_16985, sucB (LWP59_30820), LWP59_37115.
* Alternative to steps 1-3: Pyruvate => Acetyl-CoA. Pyruvate + CoA + NAD+ <=> Acetyl-CoA + CO2 + NADH + H+ (R00209, EC 1.2.1.104). Catalysed by pyruvate dehydrogenase E1 component subunit alpha: LWP59_15540; pyruvate dehydrogenase E1 component: LWP59_10050, LWP59_26730, aceE; dihydrolipoyl dehydrogenase: lpdA (LWP59_30815), lpdA (LWP59_31330); pyruvate dehydrogenase E2 component (dihydrolipoyllysine-residue acetyltransferase): LWP59_16985, sucB, LWP59_37115. Alternatively: 2 Reduced ferredoxin + Acetyl-CoA + CO2 + 2 H+ <=> 2 Oxidized ferredoxin + Pyruvate + CoA (R01196, EC 1.2.7.11). Catalysed by 2-oxoglutarate/2-oxoacid ferredoxin oxidoreductase subunit alpha: LWP59_02405; 2-oxoglutarate/2-oxoacid ferredoxin oxidoreductase subunit beta: LWP59_02400.
4. Enzyme N6-(dihydrolipoyl)lysine <=> Enzyme N6-(lipoyl)lysine. Enzyme N6-(dihydrolipoyl)lysine + NAD+ <=> Enzyme N6-(lipoyl)lysine + NADH + H+ (R07618, EC 1.8.1.4). Catalysed by dihydrolipoyl dehydrogenase: lpdA.

## Further reactions
* alpha-D-Glucose <=> beta-D-Glucose (R01602, EC 5.1.3.3). Catalysed by aldose 1-epimerase: LWP59_11600, LWP59_35350.
* beta-D-Glucose => beta-D-Glucose 6-phosphate. ATP + beta-D-Glucose <=> ADP + beta-D-Glucose 6-phosphate (R01600, EC 2.7.1.2). Catalysed by glucokinase: LWP59_29750.
* beta-D-Glucose => beta-D-Glucose 6-phosphate. Polyphosphate + beta-D-Glucose <=> Polyphosphate + beta-D-Glucose 6-phosphate (R02187, EC 2.7.1.63). Catalysed by polyphosphate glucokinase: LWP59_28875.
* alpha-D-Glucose 6-phosphate <=> beta-D-Glucose 6-phosphate (R02739, EC 5.3.1.9). Catalysed by glucose-6-phosphate isomerase: LWP59_21100.
* alpha-D-Glucose 6-phosphate <=> beta-D-Fructose 6-phosphate (R02740, EC 5.3.1.9). Catalysed by glucose-6-phosphate isomerase: LWP59_21100.
* D-Fructose 6-phosphate <=> D-Fructose 1,6-bisphosphate. Diphosphate + D-Fructose 6-phosphate <=> Orthophosphate + D-Fructose 1,6-bisphosphate (R00764, EC 2.7.1.90). Catalysed by ATP-dependent phosphofructokinase / diphosphate-dependent phosphofructokinase: LWP59_29490.
* Pyruvate <=> Phosphoenolpyruvate. ATP + Pyruvate + H2O <=> AMP + Phosphoenolpyruvate + Orthophosphate (R00199, EC 2.7.9.2). Catalysed by pyruvate, water dikinase: LWP59_17645, LWP59_38140.
* Pyruvate <=> Phosphoenolpyruvate. ATP + Pyruvate + Orthophosphate <=> AMP + Phosphoenolpyruvate + Diphosphate (R00206, EC 2.7.9.1). Catalysed by pyruvate, orthophosphate dikinase: LWP59_27430.
* Acetate => Acetyl-CoA. ATP + Acetate + CoA <=> AMP + Diphosphate + Acetyl-CoA (R00235, EC 6.2.1.1). Catalysed by acetyl-CoA synthetase: LWP59_08675, LWP59_12775, LWP59_13180, LWP59_14890, acsA (LWP59_15545), acs (LWP59_20750), acs (LWP59_36555).
* Acetaldehyde <=> Acetate. Acetaldehyde + NAD+ + H2O <=> Acetate + NADH + H+ (R00710, EC 1.2.1.3). Catalysed by aldehyde dehydrogenase (NAD+): LWP59_03970, LWP59_05860, LWP59_13095, LWP59_13525, LWP59_16635, LWP59_17330, LWP59_19670, LWP59_24075, LWP59_25425, LWP59_25775, LWP59_29845, LWP59_38530.
* (S)-Lactate <=> Pyruvate. (S)-Lactate + NAD+ <=> Pyruvate + NADH + H+ (R00703, EC 1.1.1.27). Catalysed by L-lactate dehydrogenase: LWP59_24810.
* Ethanol <=> Acetaldehyde. Ethanol + NADP+ <=> Acetaldehyde + NADPH + H+ (R00746, EC 1.1.1.2). Catalysed by alcohol dehydrogenase (NADP+): LWP59_19160.
* Ethanol <=> Acetaldehyde. Ethanol + NAD+ <=> Acetaldehyde + NADH + H+ (R00754, EC 1.1.1.1). Catalysed by S-(hydroxymethyl)glutathione dehydrogenase / alcohol dehydrogenase: LWP59_01610, LWP59_13100, LWP59_27415; alcohol dehydrogenase, propanol-preferring: LWP59_35190.
* D-Glucose => alpha-D-Glucose 6-phosphate. Protein N(pi)-phospho-L-histidine + D-Glucose <=> Protein histidine + alpha-D-Glucose 6-phosphate (R02738, EC 2.7.1.199). Catalysed by sugar PTS system EIIA component: LWP59_21435.
* Salicin => Salicin 6-phosphate. Protein N(pi)-phospho-L-histidine + Salicin <=> Protein histidine + Salicin 6-phosphate (R04394, EC 2.7.1.-). Catalysed by sugar PTS system EIIA component: LWP59_21435.
* Arbutin => Arbutin 6-phosphate. Protein N(pi)-phospho-L-histidine + Arbutin <=> Protein histidine + Arbutin 6-phosphate (R05132, EC 2.7.1.-). Catalysed by sugar PTS system EIIA component: LWP59_21435.

This pathway is Glycolysis / Gluconeogenesis - Amycolatopsis acidiphila.
KEGG pathway aacd00010
Class: Metabolism > Carbohydrate metabolism

Glycolysis is the process of converting glucose into pyruvate and generating small amounts of ATP (energy) and NADH (reducing power). It is a central pathway that produces important precursor metabolites: six-carbon compounds of glucose-6P and fructose-6P and three-carbon compounds of glycerone-P, glyceraldehyde-3P, glycerate-3P, phosphoenolpyruvate, and pyruvate. Acetyl-CoA, another important precursor metabolite, is produced by oxidative decarboxylation of pyruvate. When the enzyme genes of this pathway are examined in completely sequenced genomes, the reaction steps of three-carbon compounds from glycerone-P to pyruvate form a conserved core module, which is found in almost all organisms and which sometimes contains operon structures in bacterial genomes. Gluconeogenesis is a synthesis pathway of glucose from noncarbohydrate precursors. It is essentially a reversal of glycolysis with minor variations of alternative paths.

## Modules complete in this genome
* Glycolysis, core module involving three-carbon compounds (M00002)
* Gluconeogenesis, oxaloacetate => fructose-6P (M00003)
* Glycolysis (Embden-Meyerhof pathway), glucose => pyruvate (M00001)
* Pyruvate oxidation, pyruvate => acetyl-CoA (M00307)
